TCA cycle in Ramlibacter tataouinensis TTB310

Genome GCF_000215705.1 (Betaproteobacteria); 15 of 16 orthologous groups present.

- GltA, Citrate synthase (COG0372; EC 2.3.3.16): RTA_RS14405 (WP_013902147.1, 436 aa)
  oxaloacetate + acetyl-CoA + H2O = citrate + CoA + H(+)
- AcnA, Aconitase A (COG1048; EC 4.2.1.3): RTA_RS14320 (WP_013902130.1, 952 aa)
  citrate = D-threo-isocitrate
- AcnB, Aconitase B (COG1049; EC 4.2.1.3): RTA_RS14355 (WP_013902137.1, 861 aa)
  citrate = D-threo-isocitrate
- Icd, Isocitrate dehydrogenase (COG0538; EC 1.1.1.42): RTA_RS11185 (WP_013901513.1, 417 aa)
  D-threo-isocitrate + NADP(+) = 2-oxoglutarate + CO2 + NADPH
- LeuB, Isocitrate dehydrogenase (COG0473; EC 1.1.1.42): RTA_RS03005 (WP_013899899.1, 359 aa), RTA_RS08170 (WP_013900914.1, 356 aa), RTA_RS12535 (WP_013901777.1, 361 aa), RTA_RS14425 (WP_013902151.1, 365 aa)
  D-threo-isocitrate + NADP(+) = 2-oxoglutarate + CO2 + NADPH
- SucA, 2-oxoglutarate dehydrogenase complex, dehydrogenase (E1) component (COG0567; EC 1.2.4.2): RTA_RS09635 (WP_013901202.1, 956 aa)
  N(6)-[(R)-lipoyl]-L-lysyl-[protein] + 2-oxoglutarate + H(+) = N(6)-[(R)-S(8)-succinyldihydrolipoyl]-L-lysyl-[protein] + CO2
- SucD, Succinyl-CoA synthetase, alpha subunit (COG0074; EC 6.2.1.5): RTA_RS19135 (WP_013903084.1, 297 aa)
  succinate + ATP + CoA = succinyl-CoA + ADP + phosphate
- SucC, Succinyl-CoA synthetase, beta subunit (COG0045; EC 6.2.1.5): RTA_RS19140 (WP_013903085.1, 388 aa)
  succinate + ATP + CoA = succinyl-CoA + ADP + phosphate
- SdhA, Succinate dehydrogenase, flavoprotein subunit (COG1053; EC 1.3.5.1): RTA_RS09450 (WP_041675266.1, 445 aa), RTA_RS14390 (WP_013902144.1, 602 aa), RTA_RS18150 (WP_041675742.1, 467 aa)
  a quinone + succinate = fumarate + a quinol
- SdhB/FrdB, Succinate dehydrogenase, Fe-S protein subunit (COG0479; EC 1.3.5.1): RTA_RS12935 (WP_013901857.1, 234 aa), RTA_RS14395 (WP_013902145.1, 234 aa)
  a quinone + succinate = fumarate + a quinol
- TtdA, Fumarate hydratase class I, N-terminal domain (COG1951; EC 4.2.1.2): RTA_RS08130 (WP_013900906.1, 517 aa)
  (S)-malate = fumarate + H2O
- FumA, Fumarate hydratase class I, C-terminal domain (COG1838; EC 4.2.1.2): RTA_RS08130 (WP_013900906.1, 517 aa)
  (S)-malate = fumarate + H2O
- FumC, Fumarase hydratase, class II (COG0114; EC 4.2.1.2): RTA_RS08140 (WP_013900908.1, 459 aa)
  (S)-malate = fumarate + H2O
- Mdh, Malate dehydrogenase (COG0039; EC 1.1.1.37): RTA_RS14370 (WP_013902140.1, 328 aa)
  (S)-malate + NAD(+) = oxaloacetate + NADH + H(+)
- AllD, Malate dehydrogenase (COG2055; EC 1.1.1.37): RTA_RS04595 (WP_013900215.1, 355 aa), RTA_RS06370 (WP_013900564.1, 353 aa), RTA_RS06380 (WP_013900566.1, 355 aa), RTA_RS17085 (WP_041675702.1, 358 aa)
  (S)-malate + NAD(+) = oxaloacetate + NADH + H(+)
Not found in this genome: IcdM (COG2838)
